Phytohormone action > signalling peptides > NCRP (non-cysteine-rich-peptide) category > IDL-peptide activity
Daucus carota, MapMan bin assignment (PLAZA 5.0)

Identifier: 11.10.1.5
Parent bin: Phytohormone action > signalling peptides > NCRP (non-cysteine-rich-peptide) category
Child terms with annotated genes: Phytohormone action > signalling peptides > NCRP (non-cysteine-rich-peptide) category > IDL-peptide activity > IDA/IDL-precursor polypeptide (3); Phytohormone action > signalling peptides > NCRP (non-cysteine-rich-peptide) category > IDL-peptide activity > IDA/IDL-peptide receptor (HAESA) (4)

Phytohormone action > signalling peptides > NCRP (non-cysteine-rich-peptide) category > IDL-peptide activity > IDA/IDL-precursor polypeptide (3):
DCAR_001351, DCAR_014422, DCAR_019184

Phytohormone action > signalling peptides > NCRP (non-cysteine-rich-peptide) category > IDL-peptide activity > IDA/IDL-peptide receptor (HAESA) (4):
DCAR_021458, DCAR_000358, DCAR_013036, DCAR_004040
